Organism: Panacagrimonas perspica. Proteins placed by automatic annotation (unreviewed entries).

Sub-pathway: 1-deoxy-D-xylulose 5-phosphate from D-glyceraldehyde 3-phosphate and pyruvate
Step 1 of 1: 1-deoxy-D-xylulose-5-phosphate synthase (EC 2.2.1.7). Genes: dxs (DFR24_0238, A0A4R7PBN0)
  D-glyceraldehyde 3-phosphate + pyruvate + H(+) = 1-deoxy-D-xylulose 5-phosphate + CO2 [RHEA:12605]

Pathway: 1-deoxy-D-xylulose 5-phosphate biosynthesis (metabolic intermediate biosynthesis) in Panacagrimonas perspica.
